Organism: Thiosulfativibrio zosterae. Proteins placed by automatic annotation (unreviewed entries).

Member: anhydro-N-acetylmuramic acid kinase (EC 2.7.1.170). Genes: anmK (THMIRHAT_19850, A0A6F8PQ53)
  1,6-anhydro-N-acetyl-beta-muramate + ATP + H2O = N-acetyl-D-muramate 6-phosphate + ADP + H(+) [RHEA:24952]

Pathway: 1,6-anhydro-N-acetylmuramate degradation (amino-sugar metabolism) in Thiosulfativibrio zosterae.
